Pathway: Various types of N-glycan biosynthesis - Gossypium hirsutum (upland cotton)
KEGG pathway ghi00513
Organism: Gossypium hirsutum (upland cotton) (Eukaryotes > Plants > Eudicots > Mallow family)
Projected from a reference pathway through KEGG orthologs, so not all of it need apply to this organism.
Class: Metabolism > Glycan biosynthesis and metabolism

Reactions:
  (Glc)3 (GlcNAc)2 (Man)9 (PP-Dol)1 + Protein asparagine => Dolichyl diphosphate + (Glc)3 (GlcNAc)2 (Man)9 (Asn)1. Protein asparagine + G00008 <=> Dolichyl diphosphate + G00009 (R05976, EC 2.4.99.18). Catalysed by dolichyl-diphosphooligosaccharide---protein glycosyltransferase subunit 4: 107938186; dolichyl-diphosphooligosaccharide---protein glycosyltransferase: 107894455, 107901178, 107915172, 107932069, 107935541, 107954472, 107962733, 121207615; dolichyl-diphosphooligosaccharide---protein glycosyltransferase subunit 2 (ribophorin II): 107924599, 107954620; dolichyl-diphosphooligosaccharide---protein glycosyltransferase subunit DAD1/OST2: 107938550; dolichyl-diphosphooligosaccharide---protein glycosyltransferase subunit DDOST/WBP1: 107898761, 121212241; dolichyl-diphosphooligosaccharide---protein glycosyltransferase subunit MAGT1/TUSC3: 107891810, 107901932, 107905950, 107948524, 107961968, 121203039; oligosaccharyltransferase complex subunit OSTC: 107904298, 107904300, 107943657, 121216214; transmembrane protein 258: 107937709; dolichyl-diphosphooligosaccharide--protein glycosyltransferase subunit KCP2: 107960392.
  (GlcNAc)2 (Man)9 (Asn)1 => (GlcNAc)2 (Man)8 (Asn)1. H2O + G00011 <=> D-Mannose + G10694 (R06722, EC 3.2.1.209). Catalysed by endoplasmic reticulum Man9GlcNAc2 1,2-alpha-mannosidase: 107905885, 107958416, 121230865.
  (GlcNAc)2 (Man)8 (Asn)1 => (GlcNAc)2 (Man)5 (Asn)1. G10694 + 3 H2O <=> G00012 + 3 D-Mannose (R12479, EC 3.2.1.113). Catalysed by mannosyl-oligosaccharide alpha-1,2-mannosidase: 107910612, 107925062, 107930424, 107951043.
  (GlcNAc)2 (Man)5 (Asn)1 => (GlcNAc)3 (Man)5 (Asn)1. UDP-N-acetyl-D-glucosamine + G00012 <=> UDP + G00013 (R05983, EC 2.4.1.101). Catalysed by alpha-1,3-mannosyl-glycoprotein beta-1,2-N-acetylglucosaminyltransferase: 107929289, 107929602.
  (GlcNAc)3 (Man)5 (Asn)1 => (GlcNAc)3 (Man)3 (Asn)1. G00013 + 2 H2O <=> G00014 + 2 alpha-D-Mannose (R05984, EC 3.2.1.114). Catalysed by alpha-mannosidase II: 107888651, 107892313, 107955563, 107958597.
  (GlcNAc)3 (Man)3 (Asn)1 => (GlcNAc)4 (Man)3 (Asn)1. UDP-N-acetyl-D-glucosamine + G00014 <=> UDP + G00015 (R05985, EC 2.4.1.143). Catalysed by alpha-1,6-mannosyl-glycoprotein beta-1,2-N-acetylglucosaminyltransferase: 107912457, 107922694, 107954941.
  (GlcNAc)4 (Man)3 (Asn)1 => (GlcNAc)4 (Man)3 (Xyl)1 (Asn)1. UDP-D-xylose + G00015 <=> UDP + G00179 (R06016, EC 2.4.2.38). Catalysed by glycoprotein 2-beta-D-xylosyltransferase: 107903431, 107917941, 107922453, 107932716.
  (GlcNAc)4 (Man)3 (Xyl)1 (Asn)1 => (GlcNAc)4 (LFuc)1 (Man)3 (Xyl)1 (Asn)1. GDP-L-fucose + G00179 <=> GDP + G13056 (R09318, EC 2.4.1.214). Catalysed by glycoprotein 3-alpha-L-fucosyltransferase: 107894268, 107928817, 107934110, 107937965, 107953397.
  (GlcNAc)3 (LFuc)1 (Man)3 (Asn)1 => (GlcNAc)3 (LFuc)2 (Man)3. GDP-L-fucose + G10770 <=> GDP + G05477 (R11318, EC 2.4.1.214). Catalysed by glycoprotein 3-alpha-L-fucosyltransferase: 107894268, 107928817, 107934110, 107937965, 107953397.
  UDP-N-acetyl-D-glucosamine + N-Acetyl-D-glucosaminyldiphosphodolichol <=> UDP + N,N'-Chitobiosyldiphosphodolichol (R05970, EC 2.4.1.141). Catalysed by beta-1,4-N-acetylglucosaminyltransferase: 107894487, 107899121; beta-1,4-N-acetylglucosaminyltransferase: 107891740, 107913772, 107935879, 107946124.
  GDP-D-mannose + N,N'-Chitobiosyldiphosphodolichol <=> GDP + G00003 (R05972, EC 2.4.1.142). Catalysed by beta-1,4-mannosyltransferase: 107900527, 107900580, 121209919.
  GDP-D-mannose + G00003 <=> GDP + G00004 (R05973, EC 2.4.1.132). Catalysed by alpha-1,3/alpha-1,6-mannosyltransferase: 107917782, 107944455.
  G00005 + GDP-D-mannose <=> G10526 + GDP (R06127, EC 2.4.1.131). Catalysed by alpha-1,2-mannosyltransferase: 107920683, 107920703.
  G10526 + GDP-D-mannose <=> G00006 + GDP (R06128, EC 2.4.1.131). Catalysed by alpha-1,2-mannosyltransferase: 107920683, 107920703.
  GDP-D-mannose + G00004 <=> GDP + G00005 (R06238, EC 2.4.1.257). Catalysed by alpha-1,3/alpha-1,6-mannosyltransferase: 107917782, 107944455.
  Dolichyl phosphate D-mannose + G00006 <=> Dolichyl phosphate + G10595 (R06258, EC 2.4.1.258). Catalysed by alpha-1,3-mannosyltransferase: 107929848, 107940990.
  Dolichyl phosphate D-mannose + G10596 <=> Dolichyl phosphate + G10597 (R06260, EC 2.4.1.260). Catalysed by alpha-1,6-mannosyltransferase: 107900803, 107929688.
  Dolichyl phosphate D-mannose + G10597 <=> Dolichyl phosphate + G00007 (R06261, EC 2.4.1.261). Catalysed by alpha-1,2-mannosyltransferase: 107895232, 107920109.

Interactions and regulation (reference wiring, genes placed by orthology):
  Key: -> activation, -| inhibition, => induced expression, =| repressed expression, --- binding, -+- dissociation, ..> indirect effect, -/- lost interaction, ... state change.
  107905885 [MAN1B]/107958416 [MAN1B]/121230865 [MAN1B] is linked to 107910612 [MAN1A_C] group (107910612 [MAN1A_C], 107925062 [MAN1A_C], 107930424 [MAN1A_C], 107951043 [MAN1A_C]) (relation type not given)
  107910612 [MAN1A_C] group is linked to 107929289 [MGAT1]/107929602 [MGAT1] (relation type not given)
  107929289 [MGAT1]/107929602 [MGAT1] is linked to 107888651 [MAN2] group (107888651 [MAN2], 107892313 [MAN2], 107955563 [MAN2], 107958597 [MAN2]) (relation type not given)
  107888651 [MAN2] group is linked to 107912457 [MGAT2]/107922694 [MGAT2]/107954941 [MGAT2] (relation type not given)
  107912457 [MGAT2]/107922694 [MGAT2]/107954941 [MGAT2] is linked to 107903431 [XYLT] group (107903431 [XYLT], 107917941 [XYLT], 107922453 [XYLT], 107932716 [XYLT]) (relation type not given)
  107903431 [XYLT] group is linked to 107894268 [glycoprotein 3-alpha-L-fucosyltransferase] group (107894268 [glycoprotein 3-alpha-L-fucosyltransferase], 107928817 [glycoprotein 3-alpha-L-fucosyltransferase], 107934110 [glycoprotein 3-alpha-L-fucosyltransferase], 107937965 [glycoprotein 3-alpha-L-fucosyltransferase], 107953397 [glycoprotein 3-alpha-L-fucosyltransferase]) (relation type not given)
  107894268 [glycoprotein 3-alpha-L-fucosyltransferase] group is linked to 107889869 [GALT1] group (107889869 [GALT1], 107892795 [GALT1], 107898721 [GALT1], 107920065 [GALT1], 107934921 [GALT1], 107940659 [GALT1]) and 107891887 [HEXA_B] group (107891887 [HEXA_B], 107897784 [HEXA_B], 107917939 [HEXA_B], 107926083 [HEXA_B], 107930671 [HEXA_B], 107959889 [HEXA_B]) (relation type not given)
  107889869 [GALT1] group is linked to 107895104 [FUT13]/107920235 [FUT13] (relation type not given)
  107895104 [FUT13]/107920235 [FUT13] is linked to 107891887 [HEXA_B] group (relation type not given)

Other genes on the map:
  107891887: beta-hexosaminidase 2 [K12373; EC 3.2.1.52]
  107897784: beta-hexosaminidase 1-like [K12373; EC 3.2.1.52]
  107917939: beta-hexosaminidase 3 [K12373; EC 3.2.1.52]
  107926083: beta-hexosaminidase 1 [K12373; EC 3.2.1.52]
  107930671: beta-hexosaminidase 1-like [K12373; EC 3.2.1.52]
  107959889: beta-hexosaminidase 1 [K12373; EC 3.2.1.52]
  107895104: alpha-(1,4)-fucosyltransferase [K14412; EC 2.4.1.65]
  107920235: alpha-(1,4)-fucosyltransferase [K14412; EC 2.4.1.65]
  107889869: beta-1,3-galactosyltransferase GALT1-like isoform X1 [K14413; EC 2.4.1.-]
  107892795: beta-1,3-galactosyltransferase GALT1-like isoform X1 [K14413; EC 2.4.1.-]
  107898721: beta-1,3-galactosyltransferase GALT1-like isoform X1 [K14413; EC 2.4.1.-]
  107920065: beta-1,3-galactosyltransferase GALT1 [K14413; EC 2.4.1.-]
  107934921: beta-1,3-galactosyltransferase GALT1-like [K14413; EC 2.4.1.-]
  107940659: beta-1,3-galactosyltransferase GALT1-like [K14413; EC 2.4.1.-]

Modules complete in this genome:
  N-glycosylation by oligosaccharyltransferase (M00072)
